Alpha-glycerophosphate cycle in Hyalella azteca

Class: Phospholipid metabolism. Proteins placed by automatic annotation (unreviewed entries).

Member: glycerol-3-phosphate dehydrogenase (NAD(+)) (EC 1.1.1.8). Genes: LOC108675416 (A0A8B7NYV4)
  sn-glycerol 3-phosphate + NAD(+) = dihydroxyacetone phosphate + NADH + H(+) [RHEA:11092]
